Gut microbiome atlas model msp_1240: Phenylalanine metabolism
Organism: unclassified Holdemanella (metagenomic species pangenome msp_1240)
4 reactions.
The model file names no subsystems; reactions are grouped by the subsystem or pathway that their identifiers have in BiGG, VMH, KEGG or MetaCyc, so a group may be only a fragment of its pathway.

- 2-Oxoglutarate + L-Phenylalanine ⇌ L-Glutamate + Phenylpyruvate in the cytosol. L-Phenylalanine:2-oxoglutarate aminotransferase (EC 2.6.1.1, 2.6.1.1, 2.6.1.9, 2.6.1.5, 2.6.1.57, 2.6.1.58, 2.6.1.9), no gene assigned.
- O2 + Phenylpyruvate → CO2 + 2-Hydroxyphenylacetate in the cytosol. Phenylpyruvate:oxygen oxidoreductase (hydroxylating,decarboxylating) (EC 1.13.11.27), no gene assigned.
- S-Adenosyl-L-methionine + Caffeoyl-CoA → S-Adenosyl-homocysteine + H+ + Feruloyl-CoA in the cytosol. S-Adenosyl-L-methionine:caffeoyl-CoA 3-O-methyltransferase (EC 2.1.1.104), no gene assigned.
- NADH + H+ + (E)-Cinnamate → NAD + Phenylpropanoate in the cytosol. Phenylpropanoate:NAD+ delta2-oxidoreductase (EC 1.3.1.31), no gene assigned.